EMBL GEMs Pusillimonas noertemannii BS8: Aromatic Acid Breakdown
Organism: Pusillimonas noertemannii BS8
3 reactions and 4 genes.
The model file names no subsystems; reactions are grouped by the subsystem or pathway that their identifiers have in BiGG, VMH, KEGG or MetaCyc, so a group may be only a fragment of its pathway.

1. HPA permease
   H+ [periplasm] + 3 Hydroxyphenylacetic acid [periplasm] => H+ [cytosol] + 3 Hydroxyphenylacetic acid [cytosol]
   Genes: WP_017525756.1

2. HPA monooxygenase, EC 1.14.14.9
   H+ + Nicotinamide adenine dinucleotide - reduced + O2 + 3 Hydroxyphenylacetic acid => H2O + Nicotinamide adenine dinucleotide + 3-4-Dihydroxyphenylacetate  (cytosol)
   Genes: WP_017522880.1 and WP_017522881.1

3. Phenylacetic acid transport via outer membrane porin
   Phenylacetic acid [extracellular space] <=> Phenylacetic acid [periplasm]
   Genes: WP_083851234.1

Genes: WP_017525756.1, WP_017522880.1, WP_017522881.1, WP_083851234.1